L-kynurenine degradation in Amazona guildingii

Class: Amino-acid degradation. Proteins placed by automatic annotation (unreviewed entries).

Sub-pathway: kynurenate from L-kynurenine
Step 1 of 2: kynurenine--oxoglutarate transaminase (EC 2.6.1.7); cysteine-S-conjugate beta-lyase (EC 4.4.1.13); kynurenine--glyoxylate transaminase (EC 2.6.1.63). Genes: Kyat3 (AMAGUI_R05611, A0A7L0MLL6)
  L-kynurenine + 2-oxoglutarate = kynurenate + L-glutamate + H2O [RHEA:65560]
  an S-substituted L-cysteine + H2O = a thiol + pyruvate + NH4(+) [RHEA:18121]
  L-kynurenine + glyoxylate = kynurenate + glycine + H2O [RHEA:65896]
  3-hydroxy-L-kynurenine + glyoxylate = xanthurenate + glycine + H2O [RHEA:65900]
